LIPN
Organism: Homo sapiens
Evidence: text mining, prediction, high-throughput screens or automatic expansion of pathway diagrams; not curated as such by hand
Identifier: Q5VXI9
Protein name: Lipase member N

Text-mined or predicted regulation:
1. Transcription factors without a cited paper, each regulates transcription of LIPN: GATA2 [PAZAR, DoRothEA confidence D]

Intercellular roles and location: ecm, extracellular, secreted